Organism: Homo sapiens

Predicted complexes listed under this subunit:
- SLF2, [this subunit] [hu.MAP3]
- SLF2, SLF1, [this subunit] [hu.MAP]
- UBE2A, SLF2, SLF1, [this subunit] [hu.MAP2]
- BCLAF3, CD8A, ANKDD1A, TASOR2, SLF2, SMC5, EID3, SIMC1, NSMCE1, ESAM, ZNF597, NSMCE2, NSMCE3, SMC6, MPHOSPH8, SLF1, [this subunit], NSMCE4A [hu.MAP3]

Subunit: RAD18